superpathway of pyrimidine ribonucleotides de novo biosynthesis

Organism: Linum usitatissimum
Source: FlaxCyc enzyme list, placed on PMN pathways by enzyme name (computationally predicted pathway/genome database)

Identifier: PWY0-162
Synonyms: pyrimidine biosynthesis
Pathway class: Pyrimidine Ribonucleotide De Novo Biosynthesis
Part of: superpathway of pyrimidine deoxyribonucleotides de novo biosynthesis
Sub-pathways: UTP and CTP de novo biosynthesis; UMP biosynthesis I
Linked pathways: L-glutamine -> L-glutamine biosynthesis I; L-aspartate -> L-aspartate biosynthesis; CTP -> UTP and CTP dephosphorylation I -> pyrimidine deoxyribonucleotides de novo biosynthesis I
Evidence in the reference record: computational

Summary (from the reference record of this pathway):
General Background Pyrimidine and purine nucleoside triphosphates are the activated precursors of DNA and RNA. The pyrimidine deoxyribonucleoside triphosphates dCTP and dTTP are incorporated into DNA while the ribonucleoside triphosphates CTP and UTP are incorporated into RNA. In addition, their diphosphates form activated derivatives of other molecules, such as UDP-α-D-glucose, CMP-3-deoxy-β-D-manno-octulosonate and dTDP-α-D-fucopyranose, for use in biosynthesis of polysaccharides, glycoproteins and phospholipids [PMID 9576794, 12369616, 16024685, 16669783]. In addition to de novo biosynthesis, salvage pathways reutilize exogenous free bases and nucleosides and some of the resulting pyrimidine nucleotides can enter the de novo biosynthesis pathways (see pyrimidine ribonucleosides salvage I, pyrimidine nucleobases salvage I and pyrimidine deoxyribonucleosides salvage). The de novo biosynthetic pathways consume relatively large amounts of high energy phosphate and reducing power, and thus organisms prefer to use salvage pathways when possible. However, the de novo biosynthetic pathways are necessary when exogenous precursors are limiting. In order to conserve resources, the de novo pathways are regulated both by allosteric enzymes and at the gene expression level. These essential, evolutionarily conserved biosynthetic and salvage pathways are found in both prokaryotes and eukaryotes. The pyrimidine nucleotide de novo biosynthetic pathway derives in part from the central metabolic precursors oxaloacetate and D-ribose 5-phosphate. L-aspartate, a precursor of pyrimidine ribonucleotides, is derived from oxaloacetate, which is generated in the TCA cycle. About This Pathway The de novo biosynthesis of UMP appears to be one of the most ancient biochemical pathways as it is evolutionary conserved in all species. The pathway converts hydrogencarbonate, L-glutamine, L-aspartate and 5-phospho-α-D-ribose 1-diphosphate (PRPP) to UMP (UMP), a pyrimidine nucleotide that can be subsequently converted to all other pyrimidine nucleotides. The enzyme UMP kinase catalyzes the phosphorylation of UMP to form UDP. The eukaryotic enzyme also catalyzes the phosphorylation of CMP to CDP, and was thus named UMP/CMP kinase [PMID 15604701]. The penultimate enzyme in this pathway, nucleoside diphosphate kinase (NDK), catalyzes a reaction in which the terminal phosphate of a nucleoside triphosphate is transferred to a nucleoside diphosphate - in this case, the transfer of a phosphate from the purine ATP to the pyrimidine UDP, forming UTP. The enzyme has a broad substrate specificity, and is involved in the biosynthesis of several nucleoside-triphosphates, including formation of CTP from CDP. Interconversion between thymidine and cytidine nucleotides is possible only at the level of nucleoside triphosphates, by the glutamine (or ammonia)-dependent enzyme CTP synthase.

Reaction steps:
[UMP biosynthesis I]
1. 2 ATP + L-glutamine + hydrogen carbonate + H2O => L-glutamate + carbamoyl phosphate + 2 ADP + phosphate + 2 H+ (EC 6.3.5.5; CARBPSYN-RXN)
   enzyme: carbamoyl phosphate synthetase, encoded by LUS10021430.G, LUS10018639.G, LUS10016137.G, LUS10039874.G
2. L-aspartate + carbamoyl phosphate => H+ + N-carbamoyl-L-aspartate + phosphate (EC 2.1.3.2; ASPCARBTRANS-RXN)
   enzyme: aspartate carbamoyltransferase, encoded by LUS10013346.G
3. H+ + N-carbamoyl-L-aspartate => (S)-dihydroorotate + H2O (EC 3.5.2.3; DIHYDROOROT-RXN)
   enzyme: dihydroorotase, encoded by LUS10033681.G
4. an electron-transfer quinone + (S)-dihydroorotate [in] => an electron-transfer quinol + orotate [in] (EC 1.3.5.2; DIHYDROOROTATE-DEHYDROGENASE-RXN; location: inner membrane (sensu Gram-negative Bacteria))
   enzyme: dihydroorotate dehydrogenase, encoded by LUS10024096.G, LUS10041623.G
5. 5-phospho-α-D-ribose 1-diphosphate + orotate => orotidine 5'-phosphate + diphosphate (EC 2.4.2.10; OROPRIBTRANS-RXN)
   enzyme: orotate phosphoribosyltransferase, encoded by LUS10024166.G, LUS10039539.G
6. orotidine 5'-phosphate + H+ => UMP + CO2 (EC 4.1.1.23; OROTPDECARB-RXN)
   enzyme: orotidine-5'-phosphate decarboxylase, encoded by LUS10024166.G, LUS10039539.G
[UTP and CTP de novo biosynthesis]
7. ATP + UMP => ADP + UDP (EC 2.7.4.22, 2.7.4.14; RXN-12002)
   enzyme: UMP kinase, encoded by LUS10008988.G, LUS10031611.G, LUS10020884.G, LUS10033492.G, LUS10033733.G, LUS10031714.G, LUS10019509.G, LUS10031135.G
8. ATP + UDP => ADP + UTP (EC 2.7.4.6; UDPKIN-RXN)
   no enzyme is linked to this step in the database
9. ATP + UTP + L-glutamine + H2O => 2 H+ + ADP + phosphate + CTP + L-glutamate (EC 6.3.4.2; CTPSYN-RXN)
   enzyme: CTP synthetase, encoded by LUS10010020.G, LUS10038403.G, LUS10001218.G, LUS10025042.G, LUS10025043.G

Genes (23): LUS10021430.G, LUS10018639.G, LUS10016137.G, LUS10039874.G, LUS10013346.G, LUS10033681.G, LUS10024096.G, LUS10041623.G, LUS10024166.G, LUS10039539.G, LUS10008988.G, LUS10031611.G, LUS10020884.G, LUS10033492.G, LUS10033733.G, LUS10031714.G, LUS10019509.G, LUS10031135.G, LUS10010020.G, LUS10038403.G, LUS10001218.G, LUS10025042.G, LUS10025043.G
